Organism: Trifolium pratense
Source: MapMan bin assignment (PLAZA 5.0)

Aminodeoxychorismate synthase (1):
TPR.G1941

Aminodeoxychorismate lyase (2):
TPR.G20040, TPR.G7955

MapMan bin: Coenzyme metabolism > tetrahydrofolate metabolism > p-aminobenzoate biosynthesis
Identifier: 7.5.1
Parent bin: Coenzyme metabolism > tetrahydrofolate metabolism
Child terms with annotated genes: Coenzyme metabolism > tetrahydrofolate metabolism > p-aminobenzoate biosynthesis > aminodeoxychorismate synthase (1); Coenzyme metabolism > tetrahydrofolate metabolism > p-aminobenzoate biosynthesis > aminodeoxychorismate lyase (2)
